Organism: Blautia argi. Proteins placed by automatic annotation (unreviewed entries).

Sub-pathway: D-glyceraldehyde 3-phosphate and glycerone phosphate from D-tagatose 6-phosphate
Step 1 of 2: tagatose-6-phosphate kinase (EC 2.7.1.144). Genes: rbsK (DQQ01_03515, A0A2Z4U8I3)
  D-tagatofuranose 6-phosphate + ATP = D-tagatofuranose 1,6-bisphosphate + ADP + H(+) [RHEA:12420]

Pathway: D-tagatose 6-phosphate degradation (carbohydrate metabolism) in Blautia argi.
